UDP-N-acetyl-alpha-D-glucosamine biosynthesis in Upupa epops

Class: Nucleotide-sugar biosynthesis. Proteins placed by automatic annotation (unreviewed entries).

Sub-pathway: N-acetyl-alpha-D-glucosamine 1-phosphate from alpha-D-glucosamine 6-phosphate (route I)
Step 1 of 2: glucosamine-phosphate N-acetyltransferase (EC 2.3.1.4). Genes: Gnpnat1 (UPUEPO_R13877, A0A7K6AL23)
  D-glucosamine 6-phosphate + acetyl-CoA = N-acetyl-D-glucosamine 6-phosphate + CoA + H(+) [RHEA:10292]
Step 2 of 2: phosphoacetylglucosamine mutase (EC 5.4.2.3). Genes: Pgm3 (UPUEPO_R06390, A0A7K6BF42)
  N-acetyl-alpha-D-glucosamine 1-phosphate = N-acetyl-D-glucosamine 6-phosphate [RHEA:23804]

Sub-pathway: alpha-D-glucosamine 6-phosphate from D-fructose 6-phosphate
Step 1 of 1: glutamine--fructose-6-phosphate transaminase (isomerizing) (EC 2.6.1.16). Genes: Gfpt2 (UPUEPO_R10110, A0A7K6AS12), Gfpt1 (UPUEPO_R07569, A0A7K6BAY7)
  D-fructose 6-phosphate + L-glutamine = D-glucosamine 6-phosphate + L-glutamate [RHEA:13237]
